EMBL GEMs Algoriphagus antarcticus DSM 15986: Oxidative Phosphorylation
Organism: Algoriphagus antarcticus DSM 15986
18 reactions and 20 genes.
The model file names no subsystems; reactions are grouped by the subsystem or pathway that their identifiers have in BiGG, VMH, KEGG or MetaCyc, so a group may be only a fragment of its pathway.

reaction | equation | compartment | EC | gene rule | PMID
CA2abc: Calcium transport via ABC system | ATP [cytosol] + H2O [cytosol] + Calcium [extracellular space] -> ADP [cytosol] + Calcium [cytosol] + H+ [cytosol] + Phosphate [cytosol] | several | 3.6.3.8 | WP_086541898.1 | -
CYO1bpp_syn: Cytochrome c oxidase, synechocystis (2 protons) | 4 H+ [cytosol] + 0.5 O2 [periplasm] + 2 Ferrocytochrome c6 [periplasm] -> 2 H+ [periplasm] + H2O [periplasm] + 2 Ferricytochrome c6 [periplasm] | several | - | - | -
G3PD5: Glycerol-3-phosphate dehydrogenase (ubiquinone-8) | Glycerol 3-phosphate + Ubiquinone-8 -> Dihydroxyacetone phosphate + Ubiquinol-8 | cytosol | - | WP_086543618.1 | -
G3PD6: Glycerol-3-phosphate dehydrogenase (menaquinone-8) | Glycerol 3-phosphate + Menaquinone 8 -> Dihydroxyacetone phosphate + Menaquinol 8 | cytosol | - | WP_086543618.1 | -
GLCDe: Glucose dehydrogenase (ubiquinone-8 as acceptor) | Ubiquinone-8 [cytosol] + D-Glucose [extracellular space] + H2O [extracellular space] -> Ubiquinol-8 [cytosol] + D-Gluconate [extracellular space] + H+ [extracellular space] | several | - | WP_086539436.1 | -
GLCDpp: Glucose dehydrogenase (ubiquinone-8 as acceptor) (periplasm) | Ubiquinone-8 [cytosol] + D-Glucose [periplasm] + H2O [periplasm] -> Ubiquinol-8 [cytosol] + D-Gluconate [periplasm] + H+ [periplasm] | several | - | WP_086539436.1 or WP_086541756.1 or WP_086542415.1 or WP_086543688.1 | -
NADH10: NADH dehydrogenase (menaquinone-8 & 0 protons) | H+ + Menaquinone 8 + NADH -> Menaquinol 8 + NAD+ | cytosol | - | WP_086540221.1 | -
NADH5: NADH dehydrogenase (ubiquinone-8 ) | H+ + NADH + Ubiquinone-8 -> NAD+ + Ubiquinol-8 | cytosol | - | WP_086540221.1 or WP_086543722.1 | -
NADPHQR2: NADPH Quinone Reductase (Ubiquinone-8) | H+ + NADPH + Ubiquinone-8 -> NADP+ + Ubiquinol-8 | cytosol | - | WP_086542189.1 | -
NADTRHD: NAD transhydrogenase | NAD+ + NADPH -> NADH + NADP+ | cytosol | 1.6.1.3 | WP_086542492.1 and WP_086542493.1 | -
NTRIR2x: Nitrite Reductase (NADH) | 5 H+ + 3 NADH + Nitrite -> 2 H2O + 3 NAD+ + Ammonium | cytosol | 1.7.1.4 | WP_086539367.1 and WP_086539368.1 | -
QRr | H+ + NADPH + Ubiquinone -> NADP+ + Ubiquinol | cytosol | - | WP_086543194.1 | -
THD2: NAD(P) transhydrogenase | NADH [cytosol] + NADP+ [cytosol] + 2 H+ [extracellular space] -> 2 H+ [cytosol] + NAD+ [cytosol] + NADPH [cytosol] | several | 1.6.1.1 | WP_086542492.1 and WP_086542493.1 | -
THD2pp: NAD(P) transhydrogenase (periplasm) | NADH [cytosol] + NADP+ [cytosol] + 2 H+ [periplasm] -> 2 H+ [cytosol] + NAD+ [cytosol] + NADPH [cytosol] | several | 1.6.1.1 | WP_086542492.1 and WP_086542493.1 | -
TRDR: Thioredoxin reductase (NADPH) | H+ + NADPH + Oxidized thioredoxin -> NADP+ + Reduced thioredoxin | cytosol | 1.8.1.9 | WP_086539381.1 or WP_086540995.1 or WP_086541303.1 or WP_086542154.1 or WP_086543694.1 or (WP_086540995.1 and WP_086542154.1) or (WP_086541470.1 and WP_086542154.1) | -
G3PD7: Glycerol-3-phosphate dehydrogenase (demethylmenaquinone-8) | 2-Demethylmenaquinone 8 + Glycerol 3-phosphate -> 2-Demethylmenaquinol 8 + Dihydroxyacetone phosphate | cytosol | 1.1.99.5 | WP_086543618.1 | -
TMAOR2e: Trimethylamine N-oxide reductase (demethylmenaquinol 8) | 2-Demethylmenaquinol 8 [cytosol] + H+ [extracellular space] + Trimethylamine N-oxide [extracellular space] -> 2-Demethylmenaquinone 8 [cytosol] + H2O [extracellular space] + Trimethylamine [extracellular space] | several | - | - | -
NADH9: NADH dehydrogenase (demethylmenaquinone-8 & 0 protons) | 2-Demethylmenaquinone 8 + H+ + NADH -> 2-Demethylmenaquinol 8 + NAD+ | cytosol | - | WP_086540221.1 | -

Genes: WP_086541898.1, WP_086543618.1, WP_086539436.1, WP_086541756.1, WP_086542415.1, WP_086543688.1, WP_086540221.1, WP_086543722.1, WP_086542189.1, WP_086542492.1, WP_086542493.1, WP_086539367.1, WP_086539368.1, WP_086543194.1, WP_086539381.1, WP_086540995.1, WP_086541303.1, WP_086542154.1, WP_086543694.1, WP_086541470.1